Siroheme biosynthesis in Staphylococcus aureus subsp. aureus NCTC 8325

Class: Porphyrin-containing compound metabolism. Proteins placed by automatic annotation (unreviewed entries).

Sub-pathway: sirohydrochlorin from precorrin-2
Step 1 of 1: precorrin-2 dehydrogenase (EC 1.3.1.76). Genes: SAOUHSC_02945 (Q2FUZ9)
  precorrin-2 + NAD(+) = sirohydrochlorin + NADH + 2 H(+) [RHEA:15613]
